Organism: Catellatospora chokoriensis. Proteins placed by automatic annotation (unreviewed entries).

Member. Genes: pgsA_1 (Cch02nite_43840, A0A8J3NSD7)
  1,2-di-(9Z-octadecenoyl)-sn-glycero-3-cytidine-5'-diphosphate + 1D-myo-inositol 3-phosphate = 1,2-di-(9Z-octadecenoyl)-sn-glycero-3-phospho-(1D-myo-inositol-3-phosphate) + CMP + H(+) [RHEA:61216]
  a CDP-1,2-diacyl-sn-glycerol + 1D-myo-inositol 3-phosphate = a 1,2-diacyl-sn-glycero-3-phospho-(1D-myo-inositol-3-phosphate) + CMP + H(+) [RHEA:60504]

Pathway: phosphatidylinositol phosphate biosynthesis (phospholipid metabolism) in Catellatospora chokoriensis.
